Organism: Humulus lupulus
Source: HopCyc enzyme list, placed on PMN pathways by enzyme name (computationally predicted pathway/genome database)

Reaction steps:
1. H+ + H2O + cytidine => uridine + ammonium (EC 3.5.4.5)
   enzyme: cytidine deaminase, encoded by 005944F.G10, 002772F.G20
2. uridine + ATP => H+ + UMP + ADP (EC 2.7.1.48)
   enzyme: uridine kinase, encoded by 000902F.G19, 000817F.G3, 000061F.G68, 000710F.G19, 000897F.G17, 000011F.G158, 000822F.G4, 005411F.G5, 001565F.G4, 000710F.G20, 002214F.G5, 006206F.G5, 001473F.G5, 008688F.G3, 000739F.G33, 003789F.G6, 001582F.G11, 003095F.G9, 000623F.G26, 000011F.G157, 005758F.G11, 001743F.G10, 002131F.G10, 004694F.G8, 000618F.G6, 002898F.G7, 000673F.G30, 007824F.G4, 000160F.G33, 001461F.G18, 000923F.G7, 001306F.G2, 007134F.G8, 000702F.G18, 003428F.G7, 002918F.G4, 001394F.G25, 000765F.G21, 000134F.G7, 003745F.G11, 001465F.G27, 005907F.G7, 001664F.G22, 009849F.G1, 001655F.G7, 001186F.G22, 001081F.G4, 000432F.G23, 001348F.G2, 001583F.G5, 000232F.G46, 001004F.G13
3. cytidine + ATP => CMP + ADP + H+ (EC 2.7.1.48, 2.7.1.213)
   no enzyme is linked to this step in the database

Genes (54): 005944F.G10, 002772F.G20, 000902F.G19, 000817F.G3, 000061F.G68, 000710F.G19, 000897F.G17, 000011F.G158, 000822F.G4, 005411F.G5, 001565F.G4, 000710F.G20, 002214F.G5, 006206F.G5, 001473F.G5, 008688F.G3, 000739F.G33, 003789F.G6, 001582F.G11, 003095F.G9, 000623F.G26, 000011F.G157, 005758F.G11, 001743F.G10, 002131F.G10, 004694F.G8, 000618F.G6, 002898F.G7, 000673F.G30, 007824F.G4, 000160F.G33, 001461F.G18, 000923F.G7, 001306F.G2, 007134F.G8, 000702F.G18, 003428F.G7, 002918F.G4, 001394F.G25, 000765F.G21, 000134F.G7, 003745F.G11, 001465F.G27, 005907F.G7, 001664F.G22, 009849F.G1, 001655F.G7, 001186F.G22, 001081F.G4, 000432F.G23, 001348F.G2, 001583F.G5, 000232F.G46, 001004F.G13

The pathway described above is: pyrimidine ribonucleosides salvage I

Identifier: PWY-7193
Pathway class: Pyrimidine Nucleotide Salvage
Part of: superpathway of pyrimidine ribonucleosides salvage
Linked pathways: CMP -> CMP phosphorylation; UMP -> UTP and CTP de novo biosynthesis
Evidence in the reference record: experimental

Summary (from the reference record of this pathway):
General Background The essential ribonucleoside triphosphates (UTP and CTP) can be synthesized either de novo (see superpathway of pyrimidine ribonucleotides de novo biosynthesis) or by utilizing free pyrimidine bases (uracil and cytosine) or their nucleosides (uridine and cytidine) by importing them from the environment. Both free bases and nucleosides can be imported into the cell by specialized transporters [PMID 8982282, 22616996, 22857534]. On the other hand, nucleotides (which are phosphorylated) can not be imported due to their negative charge, and thus can not be salvaged from the environment. Salvage is very important for many types of organisms and cells. Studies with the plant Arabidopsis thaliana showed that uracil salvage is necessary for early development [PMID 19563437] and that uridine salvage plays a crucial role in photoassimilate allocation and partioning [PMID 21828290]. The inability to salvage uracil caused a light-dependent dramatic pale-green to albino phenotype, dwarfism and the inability to produce viable progeny in loss-of-function mutants [PMID 19563437]. In mammals it is generally accepted that only the liver and kidney maintain de novo pyrimidine and purine synthesis, and supply other tissues and organs, including the brain, with pyrimidine nucleosides (mainly uridine) and purine nucleosides and bases for nucleotide synthesis [PMID 11782482, 15772079, 16769123]. Any of the pyrimidine bases and pyrimidine nucleosides can in theory serve as a total source of pyrimidine for ribonucleoside triphosphates biosynthesis (and subsequently for deoxyribonucleoside triphosphates synthesis). It is well documented that yeast prefer to salvage nucleobases, while animals prefer the salvage of nucleosides. About This Pathway The key enzyme in this salvage pathway is uridine-cytidine kinase (also known as uridine kinase, EC 2.7.1.48). This enzyme catalyzes the phosphorylation of the nucleosides uridine and cytidine to their monophosphate forms. The enzyme is found in archaea, bacteria, fungi, plants and animals, although some differences exists among the enzymes. For example, the enzyme from Escherichia coli prefers GTP as the phosphate donor [PMID 211379], while the mammalian enzyme prefers ATP. The enzymes from Arabidopsis thaliana are dual-domain proteins, with the second domain resembling EC 2.4.2.9, uracil phosphoribosyltransferase, although they were shown to lack such activity [PMID 19563437]. Another enzyme that participates in the salvage of nucleosides is cytidine deaminase (EC 3.5.4.5). It has been shown in Escherichia coli that exogenously supplied cytidine is not directly converted to CMP. Instead, a very active cytidine deaminase converts it rapidly to uridine, which is phosphorylated to UMP, and eventually converted to UTP and CTP. However, exogenously supplied cytidine will be phosphorylated to CMP if cytidine deaminase is blocked by mutation. This pathway was shown to be the exclusive pyrimidine ribonucleoside salvage pathway operating in potato tubers [PMID 12244448].
